Organism: Brevundimonas vancanneytii. Proteins placed by automatic annotation (unreviewed entries).

Sub-pathway: CoA from (R)-pantothenate
Step 1 of 5: pantothenate kinase (EC 2.7.1.33). Genes: coaX (NCTC9239_01898, A0A4P1K6Q7)
  (R)-pantothenate + ATP = (R)-4'-phosphopantothenate + ADP + H(+) [RHEA:16373]
Step 3 of 5: phosphopantothenoylcysteine decarboxylase (EC 4.1.1.36); phosphopantothenate--cysteine ligase (CTP) (EC 6.3.2.5). Genes: coaBC (NCTC9239_03140, A0A4P1KIU3)
  N-[(R)-4-phosphopantothenoyl]-L-cysteine + H(+) = (R)-4'-phosphopantetheine + CO2 [RHEA:16793]
  (R)-4'-phosphopantothenate + L-cysteine + CTP = N-[(R)-4-phosphopantothenoyl]-L-cysteine + CMP + diphosphate + H(+) [RHEA:19397]
Step 4 of 5: pantetheine-phosphate adenylyltransferase (EC 2.7.7.3). Genes: coaD (NCTC9239_01058, A0A4P1JZ84)
  (R)-4'-phosphopantetheine + ATP + H(+) = 3'-dephospho-CoA + diphosphate [RHEA:19801]
Step 5 of 5: dephospho-CoA kinase (EC 2.7.1.24). Genes: coaE (NCTC9239_03294, A0A4P1KHS0)
  3'-dephospho-CoA + ATP = ADP + CoA + H(+) [RHEA:18245]

Pathway: coenzyme A biosynthesis (cofactor biosynthesis) in Brevundimonas vancanneytii.
